A KEGG organism pathway
Organism: Alexandromys fortis (reed vole) (Eukaryotes > Animals > Mammals > Rodents)
Projected from a reference pathway through KEGG orthologs, so not all of it need apply to this organism.

[Interactions and regulation (reference wiring, genes placed by orthology)]
* Retinoate/9-cis-Retinoic acid has lost its interaction with the complex of Rxra/Rxrb/Rxrg + Rarb.
* Bcl2 inhibits Bax.
* Tp53 has lost its interaction with Cdkn1a, Gadd45b/Gadd45a/Gadd45g, Bax, Bak1, Ddb2 and Polk.
* Cycs group (Cycs, 126487150 [CYC], 126493669 [CYC], 126497931 [CYC], 126498317 [CYC], 126498847 [CYC], 126513229 [CYC]) has lost its interaction with Casp9.
* Casp9 has lost its interaction with Casp3/126495899 [CASP3].
* Apaf1 has lost its interaction with Casp9.
* The complex of Max + Myc induces expression of the complex of Cdk4/Cdk6 + Ccnd1 and 126489278 [CKS1].
* The complex of Max + Myc inhibits Zbtb17.
* Zbtb17 induces expression of 126510717 [CDKN2B].
* 126510717 [CDKN2B] inhibits the complex of Cdk4/Cdk6 + Ccnd1.
* 126489278 [CKS1] activates Skp2/126488277 [SKP2].
* Skp2/126488277 [SKP2] inhibits Cdkn1b.
* Cdkn1b inhibits the complex of Ccne1/Ccne2 + Cdk2.
* Lamc1 group (Lamc1, Lamb1, Lama2, Lama1, Fn1, Col4a5, Col4a6, Col4a2, Col4a1, Col4a3, Col4a4, Lama5, Lama3, Lama4, Lamb2, Lamb3, Lamc2, Lamc3) activates the complex of Itgb1 + Itga2b group (Itga2b, Itga2, Itga3, Itga6, Itgav).
* The complex of Itgb1 + Itga2b group activates Ptk2.
* Ptk2 activates Pik3ca group (Pik3ca, Pik3cb, Pik3cd, Pik3r2, Pik3r3, Pik3r1).
* Pik3ca group is linked to Akt2/Akt3/Akt1 via Phosphatidylinositol-3,4,5-trisphosphate.
* Akt2/Akt3/Akt1 activates Chuk/Ikbkb/Ikbkg by phosphorylation.
* Chuk/Ikbkb/Ikbkg phosphorylates Nfkbia.
* Nfkbia dissociates from Nfkb1/Rela.
* Nfkb1/Rela induces expression of Ccnd1, Birc2 group (Birc2, Xiap, Birc7, 126513679 [BIRC2_3]), Bcl2l1, Traf1 group (Traf1, Traf2, Traf3, Traf6, Traf4, Traf5), Ptgs2 and Nos2.

[Genes]
* Pik3ca (126499173): phosphatidylinositol 4,5-bisphosphate 3-kinase catalytic subunit alpha isoform [K00922; EC 2.7.1.153]
* Pik3cb (126499912): phosphatidylinositol 4,5-bisphosphate 3-kinase catalytic subunit beta isoform isoform X1 [K00922; EC 2.7.1.153]
* Pik3cd (126508229): phosphatidylinositol 4,5-bisphosphate 3-kinase catalytic subunit delta isoform isoform X1 [K00922; EC 2.7.1.153]
* Fhit (126513012): bis(5'-adenosyl)-triphosphatase isoform X1 [K01522; EC 3.6.1.29]
* Apaf1 (126503758): apoptotic protease-activating factor [K02084]
* Cdk4 (126514774): cyclin-dependent kinase 4 [K02089; EC 2.7.11.22]
* Cdk6 (126493144): cyclin-dependent kinase 6 isoform X1 [K02091; EC 2.7.11.22]
* Bax (126488161): apoptosis regulator BAX [K02159]
* Bcl2 (126487103): apoptosis regulator Bcl-2 [K02161]
* 126495899: caspase-3-like isoform X1 [K02187; EC 3.4.22.56]
* Casp3 (126504830): caspase-3 isoform X1 [K02187; EC 3.4.22.56]
* Cdk2 (126492001): cyclin-dependent kinase 2 isoform X1 [K02206; EC 2.7.11.22]
* 126489278: cyclin-dependent kinases regulatory subunit 2-like [K02219]
* Nfkb1 (126502367): nuclear factor NF-kappa-B p105 subunit [K02580]
* Pik3r2 (126491758): phosphatidylinositol 3-kinase regulatory subunit beta [K02649]
* Pik3r3 (126494148): phosphatidylinositol 3-kinase regulatory subunit gamma [K02649]
* Pik3r1 (126512534): phosphatidylinositol 3-kinase regulatory subunit alpha isoform X1 [K02649]
* Traf1 (126513423): TNF receptor-associated factor 1 [K03172]
* Traf2 (126509272): TNF receptor-associated factor 2 [K03173; EC 2.3.2.27]
* Traf3 (126509072): TNF receptor-associated factor 3 [K03174]
* Traf6 (126504640): TNF receptor-associated factor 6 [K03175; EC 2.3.2.27]
* Polk (126508481): DNA polymerase kappa [K03511; EC 2.7.7.7]
* 126488277: S-phase kinase-associated protein 2-like [K03875]
* Skp2 (126499685): S-phase kinase-associated protein 2 isoform X1 [K03875]
* Myc (126503554): myc proto-oncogene protein [K04377]
* Casp9 (126509557): caspase-9 [K04399; EC 3.4.22.62]
* Gadd45b (126489353): growth arrest and DNA-damage-inducible protein [K04402]
* Gadd45a (126493354): growth arrest and DNA-damage-inducible protein [K04402]
* Gadd45g (126503041): growth arrest and DNA-damage-inducible protein [K04402]
* Tp53 (126513928): cellular tumor antigen p53 isoform X1 [K04451]
* Max (126508433): protein max isoform X1 [K04453]
* Akt2 (126492538): RAC-beta serine/threonine-protein kinase [K04456; EC 2.7.11.1]
* Akt3 (126502126): RAC-gamma serine/threonine-protein kinase isoform X1 [K04456; EC 2.7.11.1]
* Akt1 (126509082): RAC-alpha serine/threonine-protein kinase [K04456; EC 2.7.11.1]
* Chuk (126504083): inhibitor of nuclear factor kappa-B kinase subunit alpha [K04467; EC 2.7.11.10]
* Ccnd1 (126498427): G1/S-specific cyclin-D1 [K04503]
* Bcl2l1 (126506891): Bcl-2-like 1 (apoptosis regulator Bcl-X) [K04570]
* 126510717: cyclin-dependent kinase inhibitor 2B [K04685]
* Xiap (126486568): E3 ubiquitin-protein ligase XIAP [K04725; EC 2.3.2.27]
* Nfkbia (126499590): NF-kappa-B inhibitor alpha [K04734]
* Rela (126498562): transcription factor p65 isoform X1 [K04735]
* Lamc1 (126497358): laminin, gamma 1 [K05635]
* Lamb1 (126488652): laminin, beta 1 [K05636]
* Lama2 (126499054): laminin, alpha 1/2 [K05637]
* Lama1 (126516043): laminin, alpha 1/2 [K05637]
* Fn1 (126508782): fibronectin [K05717]
* Itgb1 (126488541): integrin beta-1 [K05719]
* Ptk2 (126503359): focal adhesion kinase 1 isoform X1 [K05725; EC 2.7.10.2]
* Col4a5 (126489633): collagen type IV alpha [K06237]
* Col4a6 (126489658): collagen type IV alpha [K06237]
* Col4a2 (126498449): collagen type IV alpha [K06237]
* Col4a1 (126498451): collagen type IV alpha [K06237]
* Col4a3 (126512942): collagen type IV alpha [K06237]
* Col4a4 (126512972): collagen type IV alpha [K06237]
* Lama5 (126508096): laminin, alpha 3/5 [K06240]
* Lama3 (126512772): laminin, alpha 3/5 [K06240]
* Lama4 (126499033): laminin, alpha 4 [K06241]
* Lamb2 (126499875): laminin, beta 2 [K06243]
* Lamb3 (126505403): laminin, beta 3 [K06244]
* Lamc2 (126497360): laminin, gamma 2 [K06246]
* Lamc3 (126509447): laminin, gamma 3 [K06247]
* Itga2b (126510551): integrin alpha 2B [K06476]
* Itga2 (126507958): integrin alpha 2 [K06481]
* Itga3 (126510377): integrin alpha 3 [K06482]
* Itga6 (126489011): integrin alpha 6 [K06485]
* Itgav (126487714): integrin alpha-V isoform X1 [K06487]
* E2f3 (126501584): transcription factor E2F3 isoform X1 [K06620]
* Cdkn1b (126489198): cyclin-dependent kinase inhibitor 1B [K06624]
* Cdkn1a (126502125): cyclin-dependent kinase inhibitor 1A [K06625]
* Ccne1 (126489924): G1/S-specific cyclin-E1 [K06626]
* Ccne2 (126515997): G1/S-specific cyclin-E1 [K06626]
* Ikbkb (126504411): inhibitor of nuclear factor kappa-B kinase subunit beta [K07209; EC 2.7.11.10]
* Ikbkg (126490256): inhibitor of nuclear factor kappa-B kinase subunit gamma [K07210]
* Rxra (126509214): LOW QUALITY PROTEIN: retinoic acid receptor RXR-alpha [K08524]
* Rxrb (126499653): retinoic acid receptor RXR-beta isoform X1 [K08525]
* Rxrg (126511271): retinoic acid receptor RXR-gamma isoform X1 [K08526]
* Rarb (126500572): retinoic acid receptor beta isoform X1 [K08528]
* 126487150: cytochrome c [K08738]
* 126493669: cytochrome c [K08738]
* 126497931: cytochrome c [K08738]
* 126498317: cytochrome c [K08738]
* 126498847: cytochrome c [K08738]
* Cycs (126509522): cytochrome c [K08738]
* 126513229: cytochrome c [K08738]
* E2f2 (126509513): transcription factor E2F2 [K09389]
* Traf4 (126492289): TNF receptor-associated factor 4 [K09848]
* Traf5 (126505400): TNF receptor-associated factor 5 [K09849]
* Ddb2 (126489766): DNA damage-binding protein 2 isoform X1 [K10140]
* Zbtb17 (126509588): zinc finger and BTB domain-containing protein 17 isoform X1 [K10500]
* Ptgs2 (126514187): prostaglandin G/H synthase 2 [K11987; EC 1.14.99.1]
* Nos2 (126492340): nitric oxide synthase, inducible isoform X1 [K13241; EC 1.14.13.39]
* Bak1 (126499837): Bcl-2 homologous antagonist/killer [K14021]
* 126513679: baculoviral IAP repeat-containing protein 2/3 [K16060]
* Birc2 (126513689): baculoviral IAP repeat-containing protein 2/3 [K16060]
* Birc7 (126508084): baculoviral IAP repeat-containing protein 7 isoform X1 [K16061]
* E2f1 (126506895): transcription factor E2F1 [K17454]

This pathway is Small cell lung cancer - Alexandromys fortis (reed vole).
KEGG pathway mfot05222
Class: Human Diseases > Cancer: specific types
